Organism: Thetidibacter halocola. Proteins placed by automatic annotation (unreviewed entries).

Sub-pathway: 2-hydroxy-3-oxobutyl phosphate from D-ribulose 5-phosphate
Step 1 of 1: 3,4-dihydroxy-2-butanone-4-phosphate synthase (EC 4.1.99.12). Genes: ribB (KB874_21460, A0A8J7WJV3)
  D-ribulose 5-phosphate = (2S)-2-hydroxy-3-oxobutyl phosphate + formate + H(+) [RHEA:18457]

Sub-pathway: 5-amino-6-(D-ribitylamino)uracil from GTP
Step 1 of 4: GTP cyclohydrolase II (EC 3.5.4.25). Genes: ribA (KB874_18565, A0A8J8B9Q6)
  GTP + 4 H2O = 2,5-diamino-6-hydroxy-4-(5-phosphoribosylamino)-pyrimidine + formate + 2 phosphate + 3 H(+) [RHEA:23704]
Step 2 of 4: diaminohydroxyphosphoribosylaminopyrimidine deaminase (EC 3.5.4.26); 5-amino-6-(5-phosphoribosylamino)uracil reductase (EC 1.1.1.193). Genes: ribD (KB874_14640, A0A8J8B8B4)
  2,5-diamino-6-hydroxy-4-(5-phosphoribosylamino)-pyrimidine + H2O + H(+) = 5-amino-6-(5-phospho-D-ribosylamino)uracil + NH4(+) [RHEA:21868]
  5-amino-6-(5-phospho-D-ribitylamino)uracil + NADP(+) = 5-amino-6-(5-phospho-D-ribosylamino)uracil + NADPH + H(+) [RHEA:17845]

Sub-pathway: riboflavin from 2-hydroxy-3-oxobutyl phosphate and 5-amino-6-(D-ribitylamino)uracil
Step 1 of 2: 6,7-dimethyl-8-ribityllumazine synthase (EC 2.5.1.78). Genes: ribH (KB874_21455, A0A8J7WFD3), ribH (KB874_01660, A0A8J8B853)
  (2S)-2-hydroxy-3-oxobutyl phosphate + 5-amino-6-(D-ribitylamino)uracil = 6,7-dimethyl-8-(1-D-ribityl)lumazine + phosphate + 2 H2O + H(+) [RHEA:26152]

Pathway: riboflavin biosynthesis (cofactor biosynthesis) in Thetidibacter halocola.
